L-fucose degradation in Flexilinea flocculi

Class: Carbohydrate degradation. Proteins placed by automatic annotation (unreviewed entries).

Sub-pathway: L-lactaldehyde and glycerone phosphate from L-fucose
Step 1 of 3: L-fucose isomerase (EC 5.3.1.25). Genes: fucI (ATC1_12500, A0A0K8PBE3), fucI (ATC1_13718, A0A0S7BW88)
  L-fucose = L-fuculose [RHEA:17233]
